A KEGG organism pathway
Organism: Methyloraptor flagellatus (Prokaryotes > Bacteria > Alphaproteobacteria > Methyloraptor)
Derived from the reference map by orthology, which does not show that the pathway is active here.
Only part of this genome's gene assignments is listed here.

Reactions
  Pyruvate + Thiamin diphosphate => 2-(alpha-Hydroxyethyl)thiamine diphosphate. Pyruvate + Thiamin diphosphate <=> 2-(alpha-Hydroxyethyl)thiamine diphosphate + CO2 (R00014, EC 1.2.4.1). Catalysed by pyruvate dehydrogenase E1 component subunit alpha: pdhA (ABS361_06990).
  2-(alpha-Hydroxyethyl)thiamine diphosphate + Enzyme N6-(lipoyl)lysine <=> [Dihydrolipoyllysine-residue acetyltransferase] S-acetyldihydrolipoyllysine + Thiamin diphosphate (R03270, EC 1.2.4.1). Catalysed by pyruvate dehydrogenase E1 component subunit alpha: pdhA.
  Enzyme N6-(dihydrolipoyl)lysine <=> Enzyme N6-(lipoyl)lysine. Enzyme N6-(dihydrolipoyl)lysine + NAD+ <=> Enzyme N6-(lipoyl)lysine + NADH + H+ (R07618, EC 1.8.1.4). Catalysed by dihydrolipoyl dehydrogenase: lpdA (ABS361_07010), lpdA (ABS361_20270).
  Pyruvate <=> Phosphoenolpyruvate. ATP + Pyruvate + Orthophosphate <=> AMP + Phosphoenolpyruvate + Diphosphate (R00206, EC 2.7.9.1). Catalysed by pyruvate, orthophosphate dikinase: ABS361_21500.
  Oxaloacetate <=> (S)-Malate. (S)-Malate + NAD+ <=> Oxaloacetate + NADH + H+ (R00342, EC 1.1.1.37). Catalysed by malate dehydrogenase: mdh (ABS361_20235).
  Phosphoenolpyruvate => Pyruvate. ATP + Pyruvate <=> ADP + Phosphoenolpyruvate (R00200, EC 2.7.1.40). Catalysed by pyruvate kinase: pyk (ABS361_22535).
  Acetyl-CoA => (R)-2-Hydroxybutane-1,2,4-tricarboxylate. Acetyl-CoA + H2O + 2-Oxoglutarate <=> (R)-2-Hydroxybutane-1,2,4-tricarboxylate + CoA (R00271, EC 2.3.3.14). Catalysed by homocitrate synthase NifV: nifV (ABS361_11390).
  Pyruvate => Oxaloacetate. ATP + Pyruvate + HCO3- <=> ADP + Orthophosphate + Oxaloacetate (R00344, EC 6.4.1.1). Catalysed by pyruvate carboxylase: pyc (ABS361_12985).
  Acetyl-CoA => Malonyl-CoA. ATP + Acetyl-CoA + HCO3- <=> ADP + Orthophosphate + Malonyl-CoA (R00742, EC 6.4.1.2). Catalysed by acetyl-CoA carboxylase, biotin carboxylase subunit: accC (ABS361_06000); acetyl-CoA carboxylase carboxyl transferase subunit beta: accD (ABS361_17815); acetyl-CoA carboxylase biotin carboxyl carrier protein: accB (ABS361_06005).
  Acetyl-CoA => alpha-Isopropylmalate. alpha-Isopropylmalate + CoA <=> Acetyl-CoA + 3-Methyl-2-oxobutanoic acid + H2O (R01213, EC 2.3.3.13). Catalysed by 2-isopropylmalate synthase: ABS361_03125.
  Oxaloacetate <=> Phosphoenolpyruvate. ATP + Oxaloacetate <=> ADP + Phosphoenolpyruvate + CO2 (R00341, EC 4.1.1.49). Catalysed by phosphoenolpyruvate carboxykinase (ATP): ABS361_15620.
  Phosphoenolpyruvate => Pyruvate. Nucleoside triphosphate + Pyruvate <=> NDP + Phosphoenolpyruvate (R02320, EC 2.7.1.40). Catalysed by pyruvate kinase: pyk.
  (S)-Malate <=> Fumarate. (S)-Malate <=> Fumarate + H2O (R01082, EC 4.2.1.2). Catalysed by fumarate hydratase, class I: ABS361_11765; fumarate hydratase, class II: fumC (ABS361_16600).
  (S)-Lactate => Pyruvate. (S)-Lactate + 2 Ferricytochrome c <=> Pyruvate + 2 Ferrocytochrome c + 2 H+ (R00196, EC 1.1.2.3). Catalysed by L-lactate dehydrogenase (cytochrome): lldD (ABS361_11230).
  Acetaldehyde <=> Acetate. Acetaldehyde + NAD+ + H2O <=> Acetate + NADH + H+ (R00710, EC 1.2.1.3). Catalysed by aldehyde dehydrogenase (NAD+): ABS361_05260, ABS361_22020.
  Acetaldehyde <=> Acetate. Acetaldehyde + NADP+ + H2O <=> Acetate + NADPH + H+ (R00711, EC 1.2.1.-). Catalysed by aldehyde dehydrogenase: adh (ABS361_07425).
  Ethanol <=> Acetaldehyde. Ethanol + NAD+ <=> Acetaldehyde + NADH + H+ (R00754, EC 1.1.1.1). Catalysed by alcohol dehydrogenase, propanol-preferring: adhP (ABS361_02925).
  (R)-S-Lactoylglutathione <=> Methylglyoxal. (R)-S-Lactoylglutathione <=> Glutathione + Methylglyoxal (R02530, EC 4.4.1.5). Catalysed by lactoylglutathione lyase: ABS361_10165.
  Ethanol <=> Acetaldehyde. Ethanol + 2 Ferricytochrome cL <=> Acetaldehyde + 2 Ferrocytochrome cL + 2 H+ (R09127, EC 1.1.2.7). Catalysed by methanol dehydrogenase (cytochrome c) subunit 2: ABS361_14985.

The pathway described above: Pyruvate metabolism - Methyloraptor flagellatus
KEGG pathway mflg00620
Class: Metabolism > Carbohydrate metabolism

Modules complete in this genome
  CAM (Crassulacean acid metabolism), light (M00169)
